AGORA2 Blautia luti ERR1022471, a genome-scale metabolic model of Blautia luti ERR1022471: subsystems with one or two reactions

Methane metabolism
- D-arabino-6-Phospho-hex-3-ulose <-> D-Fructose 6-phosphate in the cytosol. 6-phospho-3-hexuloisomerase (EC 5.3.1.27), encoded by ERR1022471.contigs.RAST.CDS.335.
- CoM-S-S-CoB + Dihydromethanophenazine <-> Coenzyme B + Coenzyme M + Methanophenazine in the cytosol. Coenzyme B:coenzyme M:methanophenazine oxidoreductase (EC 1.8.98.1), encoded by ERR1022471.contigs.RAST.CDS.1448 or ERR1022471.contigs.RAST.CDS.1449 or ERR1022471.contigs.RAST.CDS.1450.

Fatty acid oxidation
- acyl carrier protein + Acetyl-CoA <-> Acetyl-ACP + Coenzyme A in the cytosol. Acetyl Coenzyme A Acp Transacylase (EC 2.3.1.38), encoded by unknown gene and ERR1022471.contigs.RAST.CDS.1979.
- acyl carrier protein + Malonyl-CoA <-> Coenzyme A + Malonyl-[acyl-carrier protein] in the cytosol. Malonyl Coenzyme A-Acp Transacylase (EC 2.3.1.85), encoded by ERR1022471.contigs.RAST.CDS.3169 or ERR1022471.contigs.RAST.CDS.1981.

Glutathione metabolism
- L-cysteinylglycine + Water -> L-cysteine + Glycine in the cytosol. Alanyl Aminopeptidase (Cys-Gly) (EC 3.4.11.1, 3.4.11.2, 3.4.11.23, 3.4.13.-, 3.4.13.18), encoded by (ERR1022471.contigs.RAST.CDS.1300 or ERR1022471.contigs.RAST.CDS.2867) or ERR1022471.contigs.RAST.CDS.1409 or (ERR1022471.contigs.RAST.CDS.2900 or ERR1022471.contigs.RAST.CDS.617).
- L-cysteinylglycine + L-glutamate -> Reduced glutathione + Water in the cytosol. Gamma-glutamyltransferase (EC 2.3.2.2), no gene assigned.

Benzoate degradation
- 2-Carboxy-2,5-dihydro-5-oxofuran-2-acetate + proton -> 5-Oxo-4,5-dihydrofuran-2-acetate + Carbon dioxide in the cytosol. 4-carboxymuconolactone decarboxylase (EC 4.1.1.44), encoded by ERR1022471.contigs.RAST.CDS.901.

Nucleotide sugar metabolism
- dTTP + D-Glucose 1-phosphate + proton -> dTDP-glucose(2-) + Diphosphate in the cytosol. Glucose-1-Phosphate Thymidylyltransferase (EC 2.7.7.24), encoded by ERR1022471.contigs.RAST.CDS.3421.
- dTDP-glucose(2-) -> dTDP-4-dehydro-6-deoxy-alpha-D-glucose(2-) + Water in the cytosol. DTDPglucose 4, 6-Dehydratase (EC 4.2.1.46), encoded by ERR1022471.contigs.RAST.CDS.3422.

Lipopolysaccharide biosynthesis
- hydrogenphosphate + Sucrose <-> D-Fructose + D-Glucose 1-phosphate in the cytosol. Glucosyltransferase IV, reversible (EC 2.4.1.-), encoded by ERR1022471.contigs.RAST.CDS.1934.
- dTDP-4-dehydro-6-deoxy-L-mannose(2-) + proton + Nicotinamide adenine dinucleotide phosphate - reduced <-> dTDP-L-rhamnose + Nicotinamide adenine dinucleotide phosphate in the cytosol. dTDP-4-dehydrorhamnose reductase, reversible (EC 1.1.1.133), encoded by ERR1022471.contigs.RAST.CDS.3423.

tRNA Charging
- L-Glutamyl-tRNA(Glu) + proton + Nicotinamide adenine dinucleotide phosphate - reduced -> L-Glutamate 1-semialdehyde + Nicotinamide adenine dinucleotide phosphate + tRNA (Glu) in the cytosol. glutamyl-tRNA reductase (EC 1.2.1.70), encoded by ERR1022471.contigs.RAST.CDS.3217.
- ATP + L-glutamate + tRNA (Glu) -> AMP + L-Glutamyl-tRNA(Glu) + Diphosphate in the cytosol. Glutamyl-tRNA synthetase (EC 6.1.1.17), encoded by ERR1022471.contigs.RAST.CDS.1974.

Tetrahydrobiopterin metabolism
- GTP + Water -> 7,8-dihydroneopterin 3-triphosphate(4-) + Formate + proton in the cytosol. GTP Cyclohydrolase I (EC 3.5.4.16), encoded by ERR1022471.contigs.RAST.CDS.3268.

Squalene and cholesterol synthesis
- Isopentenyl diphosphate <-> Dimethylallyl diphosphate in the cytosol. Isopentenyl-Diphosphate D-Isomerase (EC 5.3.3.2), encoded by ERR1022471.contigs.RAST.CDS.1780.

Oxidative phosphorylation
- Water + Diphosphate -> proton + 2 hydrogenphosphate in the cytosol. Inorganic Diphosphatase (EC 3.6.1.1), encoded by ERR1022471.contigs.RAST.CDS.4016.

Selenoamino acid metabolism
- ATP + Water + Selenide -> AMP + hydrogenphosphate + Selenophosphate in the cytosol. Selenophosphate Synthase (EC 2.7.9.3), encoded by ERR1022471.contigs.RAST.CDS.79.

ROS detoxification
- Hydrogen peroxide + Reduced thioredoxin -> 2 Water + Oxidized thioredoxin in the cytosol. hydrogen peroxide reductase (thioredoxin) (EC 1.11.1.7), encoded by ERR1022471.contigs.RAST.CDS.1824 or ERR1022471.contigs.RAST.CDS.532 or ERR1022471.contigs.RAST.CDS.536 or ERR1022471.contigs.RAST.CDS.2315 or ERR1022471.contigs.RAST.CDS.2326.